A KEGG organism pathway
Organism: Shouchella lehensis (Prokaryotes > Bacteria > Bacilli > Shouchella)
The steps and any description are KEGG's general ones. This genome's genes are matched to them by orthology.

## Reaction sequence 1
1) L-Aspartate => Iminoaspartate. L-Aspartate + Oxygen <=> Iminoaspartate + Hydrogen peroxide (R00481, EC 1.4.3.16). Catalysed by L-aspartate oxidase: BleG1_1362.
2) Iminoaspartate => Quinolinate. Quinolinate + 2 H2O + Orthophosphate <=> Iminoaspartate + Glycerone phosphate (R04292, EC 2.5.1.72). Catalysed by quinolinate synthase: BleG1_1364.
3) Quinolinate => Nicotinate D-ribonucleotide. Nicotinate D-ribonucleotide + Diphosphate + CO2 <=> Quinolinate + 5-Phospho-alpha-D-ribose 1-diphosphate (R03348, EC 2.4.2.19). Catalysed by nicotinate-nucleotide pyrophosphorylase (carboxylating): BleG1_1363.
4) Nicotinate D-ribonucleotide <=> Deamino-NAD+. ATP + Nicotinate D-ribonucleotide <=> Diphosphate + Deamino-NAD+ (R03005, EC 2.7.7.18). Catalysed by nicotinate-nucleotide adenylyltransferase: BleG1_1445.
5) Deamino-NAD+ => NAD+. ATP + Deamino-NAD+ + Ammonia <=> AMP + Diphosphate + NAD+ (R00189, EC 6.3.1.5). Catalysed by NAD+ synthase: BleG1_2142.

## Further reactions
- Succinate semialdehyde => Succinate. Succinate semialdehyde + NAD+ + H2O <=> Succinate + NADH + H+ (R00713, EC 1.2.1.16). Catalysed by succinate-semialdehyde dehydrogenase / glutarate-semialdehyde dehydrogenase: BleG1_1274, BleG1_0271.
- Succinate semialdehyde => Succinate. Succinate semialdehyde + NADP+ + H2O <=> Succinate + NADPH + H+ (R00714, EC 1.2.1.16, 1.2.1.79). Catalysed by succinate-semialdehyde dehydrogenase / glutarate-semialdehyde dehydrogenase: BleG1_1274, BleG1_0271.
- Nicotinate D-ribonucleotide <=> Nicotinate. Nicotinate D-ribonucleotide + Diphosphate + ADP + Orthophosphate <=> Nicotinate + 5-Phospho-alpha-D-ribose 1-diphosphate + ATP + H2O + H+ (R01724, EC 6.3.4.21). Catalysed by nicotinate phosphoribosyltransferase: BleG1_3826.
- Nicotinate D-ribonucleotide => Nicotinate D-ribonucleoside. Nicotinate D-ribonucleotide + H2O <=> Nicotinate D-ribonucleoside + Orthophosphate (R03346, EC 3.1.3.5). Catalysed by 5'-nucleotidase / UDP-sugar diphosphatase: BleG1_0962, BleG1_3371.
- Nicotinate D-ribonucleoside <=> Nicotinate. Nicotinate D-ribonucleoside + Orthophosphate <=> Nicotinate + alpha-D-Ribose 1-phosphate + H+ (R02295, EC 2.4.2.1). Catalysed by purine-nucleoside phosphorylase: BleG1_0535; purine-nucleoside phosphorylase: BleG1_3906.
- Nicotinamide D-ribonucleotide <=> NAD+. ATP + Nicotinamide D-ribonucleotide <=> Diphosphate + NAD+ (R00137, EC 2.7.7.18). Catalysed by nicotinate-nucleotide adenylyltransferase: BleG1_1445.
- NAD+ => NADP+. ATP + NAD+ <=> ADP + NADP+ (R00104, EC 2.7.1.23). Catalysed by NAD+ kinase: BleG1_2513.
- Nicotinamide D-ribonucleotide => Nicotinamide-beta-riboside. Nicotinamide D-ribonucleotide + H2O <=> Nicotinamide-beta-riboside + Orthophosphate (R02323, EC 3.1.3.5). Catalysed by 5'-nucleotidase / UDP-sugar diphosphatase: BleG1_0962, BleG1_3371.
- Nicotinamide-beta-riboside <=> Nicotinamide. Nicotinamide-beta-riboside + Orthophosphate <=> Nicotinamide + alpha-D-Ribose 1-phosphate (R02294, EC 2.4.2.1). Catalysed by purine-nucleoside phosphorylase: BleG1_0535; purine-nucleoside phosphorylase: BleG1_3906.

This pathway is Nicotinate and nicotinamide metabolism - Shouchella lehensis.
KEGG pathway ble00760
Class: Metabolism > Metabolism of cofactors and vitamins

## Modules complete in this genome
- NAD biosynthesis, aspartate => quinolinate => NAD (M00115)
